Lipoprotein biosynthesis (diacylglyceryl transfer) in Pandoraea aquatica

Class: Protein modification. Proteins placed by automatic annotation (unreviewed entries).

Member: phosphatidylglycerol--prolipoprotein diacylglyceryl transferase (EC 2.5.1.145). Genes: lgt (PAQ31011_04312, A0A5E4Y660)
  L-cysteinyl-[prolipoprotein] + a 1,2-diacyl-sn-glycero-3-phospho-(1'-sn-glycerol) = an S-1,2-diacyl-sn-glyceryl-L-cysteinyl-[prolipoprotein] + sn-glycerol 1-phosphate + H(+) [RHEA:56712]
